# Cell cycle organisation > mitosis and meiosis > meiotic recombination > meiotic crossover > RTR Holliday junction dissolution complex > non-catalytic accessory component RMI2

Organism: Secale cereale
Source: MapMan bin assignment (PLAZA 5.0)

Genes assigned to this bin (1):
- GWHGASIY018165

Identifier: 13.3.5.5.3.4
Parent bin: Cell cycle organisation > mitosis and meiosis > meiotic recombination > meiotic crossover > RTR Holliday junction dissolution complex
